Nitrotoluene degradation - Yersinia rochesterensis
KEGG pathway ykr00633
Organism: Yersinia rochesterensis (Prokaryotes > Bacteria > Enterobacteria > Yersinia)
The steps and any description are KEGG's general ones. This genome's genes are matched to them by orthology.
Class: Metabolism > Xenobiotics biodegradation and metabolism

Reactions
  Trinitrotoluene => 4-Hydroxylamino-2,6-dinitrotoluene. Trinitrotoluene + 2 NADPH + 2 H+ <=> 4-Hydroxylamino-2,6-dinitrotoluene + 2 NADP+ + H2O (R08014, EC 1.-.-.-). Catalysed by N-ethylmaleimide reductase: CH54_307.
  2,4-Diamino-6-nitrotoluene <=> 2,4-Diamino-6-hydroxylaminotoluene (R08034, EC 1.12.99.6). Catalysed by hydrogenase large subunit: CH54_3222; hydrogenase small subunit: CH54_3219.
  Trinitrotoluene => 4-Hydroxylamino-2,6-dinitrotoluene. Trinitrotoluene + 2 NADH + 2 H+ <=> 4-Hydroxylamino-2,6-dinitrotoluene + 2 NAD+ + H2O (R08017, EC 1.-.-.-). Catalysed by N-ethylmaleimide reductase: CH54_307.
  Trinitrotoluene => 2-Hydroxylamino-4,6-dinitrotoluene. Trinitrotoluene + 2 NADH + 2 H+ <=> 2-Hydroxylamino-4,6-dinitrotoluene + 2 NAD+ + H2O (R08042, EC 1.-.-.-). Catalysed by N-ethylmaleimide reductase: CH54_307.
